Biosynthesis of various other secondary metabolites - Staphylococcus aureus subsp. aureus Newman
KEGG pathway sae00997
Organism: Staphylococcus aureus subsp. aureus Newman (Prokaryotes > Bacteria > Bacilli > Staphylococcus)
Projected from a reference pathway through KEGG orthologs, so not all of it need apply to this organism.
Class: Metabolism > Biosynthesis of other secondary metabolites

## Reactions
- L-Ornithine <=> D-Ornithine (R00672, EC 5.1.1.12). Catalysed by ornithine racemase: NWMN_2079.
- D-Ornithine => N5-Citryl-D-ornithine. D-Ornithine + Citrate + ATP <=> N5-Citryl-D-ornithine + AMP + Diphosphate (R12353, EC 6.3.2.58). Catalysed by D-ornithine---citrate ligase: NWMN_2082.
- N5-Citryl-D-ornithine => Staphyloferrin A. N5-Citryl-D-ornithine + Citrate + ATP <=> Staphyloferrin A + AMP + Diphosphate (R12354, EC 6.3.2.57). Catalysed by staphyloferrin A synthase: NWMN_2080.
- L-Serine => O-Phospho-L-serine. ATP + L-Serine <=> ADP + O-Phospho-L-serine (R12344, EC 2.7.1.225). Catalysed by L-serine kinase (ATP) / ParB family transcriptional regulator, heme-responsive regulator: sbnI (NWMN_0068).
- O-Phospho-L-serine => N-[(2S)-2-Amino-2-carboxyethyl]-L-glutamate. O-Phospho-L-serine + L-Glutamate <=> N-[(2S)-2-Amino-2-carboxyethyl]-L-glutamate + Orthophosphate (R11705, EC 2.5.1.140). Catalysed by N-(2-amino-2-carboxyethyl)-L-glutamate synthase: sbnA (NWMN_0060).
- N-[(2S)-2-Amino-2-carboxyethyl]-L-glutamate => L-2,3-Diaminopropanoate. N-[(2S)-2-Amino-2-carboxyethyl]-L-glutamate + NAD+ + H2O <=> 2-Oxoglutarate + L-2,3-Diaminopropanoate + NADH + H+ (R11655, EC 1.5.1.51). Catalysed by N-[(2S)-2-amino-2-carboxyethyl]-L-glutamate dehydrogenase: sbnB (NWMN_0061).
- L-2,3-Diaminopropanoate => 2-[(L-Alanin-3-ylcarbamoyl)methyl]-2-hydroxybutanedioate. ATP + L-2,3-Diaminopropanoate + Citrate <=> AMP + Diphosphate + 2-[(L-Alanin-3-ylcarbamoyl)methyl]-2-hydroxybutanedioate (R12308, EC 6.3.2.54). Catalysed by L-2,3-diaminopropanoate---citrate ligase: sbnE (NWMN_0064).
- 2-[(L-Alanin-3-ylcarbamoyl)methyl]-2-hydroxybutanedioate => 2-[(2-Aminoethylcarbamoyl)methyl]-2-hydroxybutanedioate. 2-[(L-Alanin-3-ylcarbamoyl)methyl]-2-hydroxybutanedioate <=> 2-[(2-Aminoethylcarbamoyl)methyl]-2-hydroxybutanedioate + CO2 (R12309, EC 4.1.1.117). Catalysed by 2-[(L-alanin-3-ylcarbamoyl)methyl]-2-hydroxybutanedioate decarboxylase: sbnH (NWMN_0067).
- 2-[(2-Aminoethylcarbamoyl)methyl]-2-hydroxybutanedioate => 2-[(L-Alanin-3-ylcarbamoyl)methyl]-3-(2-aminoethylcarbamoyl)-2-hydroxypropanoate. ATP + 2-[(2-Aminoethylcarbamoyl)methyl]-2-hydroxybutanedioate + L-2,3-Diaminopropanoate <=> AMP + Diphosphate + 2-[(L-Alanin-3-ylcarbamoyl)methyl]-3-(2-aminoethylcarbamoyl)-2-hydroxypropanoate (R12311, EC 6.3.2.55). Catalysed by 2-[(L-alanin-3-ylcarbamoyl)methyl]-3-(2-aminoethylcarbamoyl)-2-hydroxypropanoate/diaminobutyryl-citryl-ethanolamine synthase: sbnF (NWMN_0065).
- 2-[(L-Alanin-3-ylcarbamoyl)methyl]-3-(2-aminoethylcarbamoyl)-2-hydroxypropanoate => Staphyloferrin B. ATP + 2-[(L-Alanin-3-ylcarbamoyl)methyl]-3-(2-aminoethylcarbamoyl)-2-hydroxypropanoate + 2-Oxoglutarate <=> AMP + Diphosphate + Staphyloferrin B (R12312, EC 6.3.2.56). Catalysed by staphyloferrin B/achromobactin synthase: sbnC (NWMN_0062).
